# Corynebacterium ulcerans 131001

Carbohydrate-active enzymes of this genome, by CAZy family (locus or protein name [GenBank protein]).
Taxonomy ID: 65058
Lineage: cellular organisms; Bacteria; Bacillati; Actinomycetota; Actinomycetes; Mycobacteriales; Corynebacteriaceae; Corynebacterium
Glycoside Hydrolases (GH) in 19 proteins; GlycosylTransferases (GT) in 24 proteins; Carbohydrate Esterases (CE) in 5 proteins; Carbohydrate-Binding Modules (CBM) in 3 proteins

GH3
  Cul131001_2183 (NagA) [ALD95855.1]
GH13
  Cul131001_0074 (MalL) [ALD93814.1]
  Cul131001_0966 (GlgE) [ALD94681.1]
  Cul131001_0101 [ALD93841.1]
GH15
  Cul131001_2284 [ALD95951.1]
GH18
  Cul131001_2140 [ALD95813.1]
GH25
  Cul131001_0102 [ALD93842.1]
GH32
  Cul131001_0889 (ScrB) [ALD94605.1]
GH33
  Cul131001_0462 (NanH) [ALD94188.1]
GH76
  Cul131001_2103 [ALD95776.1]
GH77
  Cul131001_1739 (MalQ) [ALD95432.1]
GH183
  Cul131001_0256 [ALD93990.1]
GHnc
  Cul131001_0775 (RpfB) [ALD94493.1]
  Cul131001_0681 (RpfA) [ALD94400.1]
  Cul131001_0810 (LpqU) [ALD94527.1]
  Cul131001_0704 [ALD94423.1]
GT2
  Cul131001_1151 (Ppm1) [ALD94857.1]
  Cul131001_0591 (WbbL) [ALD94316.1]
  Cul131001_0162 (Glft1) [ALD93902.1]
  Cul131001_2210 (GlfT) [ALD95882.1]
GT4
  Cul131001_0891 (GlgA) [ALD94607.1]
  Cul131001_0321 (MshA) [ALD94052.1]
  Cul131001_1634 (Pimb2) [ALD95330.1]
  Cul131001_0364 (Pimb1) [ALD94095.1]
  Cul131001_1365 [ALD95069.1]
  Cul131001_2189 [ALD95861.1]
GT20
  Cul131001_1985 (OtsA) [ALD95659.1]
GT28
  Cul131001_1609 (MurG) [ALD95305.1]
GT35
  Cul131001_1560 (GlgP) [ALD95256.1]
GT39
  Cul131001_0769 [ALD94487.1]
GT51
  Cul131001_0260 (Pbpb1) [ALD93993.1]
  Cul131001_2290 (PbpC) [ALD95957.1]
GT53
  Cul131001_0153 (EmbB) [ALD93893.1]
GT81
  Cul131001_0885 [ALD94601.1]
GT85
  Cul131001_0154 (AftA) [ALD93894.1]
GT87
  Cul131001_2054 [ALD95728.1]
  Cul131001_2248 (fragment) [ALD95920.1]
GT89
  Cul131001_2207 [ALD95879.1]
GT119
  Cul131001_1610 (Ftsw2) [ALD95306.1]
  Cul131001_0054 (Ftsw1) [ALD93795.1]
CE1
  Cul131001_2204 (CmtC) [ALD95876.1]
  Cul131001_2206 (CmtB) [ALD95878.1]
CE9
  Cul131001_2319 (Naga1) [ALD95986.1]
CE14
  Cul131001_0823 (McA) [ALD94539.1]
  Cul131001_0872 (MshB) [ALD94588.1]
CBM48+GH13
  Cul131001_0800 (PulA) [ALD94518.1]
  Cul131001_1581 (GlgX) [ALD95277.1]
  Cul131001_0965 (GlgB) [ALD94680.1]